Organism: Brassica napus
Source: MapMan bin assignment (PLAZA 5.0)

Genes assigned to this bin (2):
- A07p17720
- C07p25670

MapMan bin: Protein translocation > nucleus > nucleocytoplasmic transport > nuclear pore complex (NPC) > inner ring > scaffold nucleoporin (NUP205)
Identifier: 23.5.1.1.2.1
Parent bin: Protein translocation > nucleus > nucleocytoplasmic transport > nuclear pore complex (NPC) > inner ring
